MapMan bin: RNA processing > organelle machinery > RNA modification > C-to-U RNA editing > PPR-type RNA editing factor activities > RNA editing factor (SLG1)
Species: Lotus japonicus
Database: MapMan bin assignment (MapMan store resource 543)
Identifier: 16.6.2.2.4.31
Parent bin: RNA processing > organelle machinery > RNA modification > C-to-U RNA editing > PPR-type RNA editing factor activities

Genes assigned to this bin (1):
- lotjagi1g1v0330400
